Hypericibacter-adhaerens (paromita98/RECONSTRUCTION-OF-GENOME-SCALE-METABOLIC-MODEL): acetate conversion to acetyl-CoA
Organism: Hypericibacter adhaerens
3 reactions and 3 genes.

1. Acetate:CoA ligase (AMP-forming), EC 6.2.1.1
   ATP + CoA + Acetate -> PPi + H+ + AMP + Acetyl-CoA  (cytosol)
   Genes: NZ_CP042582_1_4419776_4417920 or NZ_CP042582_1_5473348_5471387 or NZ_CP042582_1_5735151_5733220

2. ATP:acetate adenylyltransferase, EC 6.2.1.1
   ATP + Acetate -> PPi + Acetyl adenylate  (cytosol)
   Genes: NZ_CP042582_1_4419776_4417920 or NZ_CP042582_1_5473348_5471387 or NZ_CP042582_1_5735151_5733220

3. acetyl adenylate:CoA acetyltransferase, EC 6.2.1.1
   CoA + Acetyl adenylate -> H+ + AMP + Acetyl-CoA  (cytosol)
   Genes: NZ_CP042582_1_4419776_4417920 or NZ_CP042582_1_5473348_5471387 or NZ_CP042582_1_5735151_5733220